Pyridoxal 5'-phosphate salvage in Phycisphaera mikurensis NBRC 102666

Class: Cofactor metabolism. Proteins placed by automatic annotation (unreviewed entries).

Sub-pathway: pyridoxal 5'-phosphate from pyridoxine 5'-phosphate
Step 1 of 1: pyridoxal 5'-phosphate synthase (EC 1.4.3.5). Genes: pdxH (PSMK_01810, I0IAQ2)
  pyridoxine 5'-phosphate + O2 = pyridoxal 5'-phosphate + H2O2 [RHEA:15149]
  pyridoxamine 5'-phosphate + O2 + H2O = pyridoxal 5'-phosphate + H2O2 + NH4(+) [RHEA:15817]
